# Sphingolipid metabolism - Micromonospora sp. HM134
KEGG pathway mich00600
Organism: Micromonospora sp. HM134 (Prokaryotes > Bacteria > Actinomycetota > Micromonospora)
Projected from a reference pathway through KEGG orthologs, so not all of it need apply to this organism.
Class: Metabolism > Lipid metabolism

Reactions:
Sphingosine 1-phosphate => Ethanolamine phosphate. Sphingosine 1-phosphate <=> Ethanolamine phosphate + Hexadecenal (R06516, EC 4.1.2.27). Catalysed by sphinganine-1-phosphate aldolase: FJK98_29170.
Sphinganine 1-phosphate => Ethanolamine phosphate. Sphinganine 1-phosphate <=> Ethanolamine phosphate + Hexadecanal (R02464, EC 4.1.2.27). Catalysed by sphinganine-1-phosphate aldolase: FJK98_29170.
Digalactosylceramide => Galactosylceramide. Digalactosylceramide + H2O <=> Galactosylceramide + D-Galactose (R04019, EC 3.2.1.22). Catalysed by alpha-galactosidase: FJK98_14545, FJK98_14810, FJK98_08935, FJK98_09210, FJK98_14785.
Gangliotriaosylceramide-II3 sulfate => Lactosylceramide sulfate. Gangliotriaosylceramide-II3 sulfate + H2O <=> Lactosylceramide sulfate + N-Acetyl-D-galactosamine (R12963, EC 3.2.1.52). Catalysed by hexosaminidase: FJK98_25480.
Globoside => alpha-D-Galactosyl-(1->4)-beta-D-galactosyl-(1->4)-beta-D-glucosyl-(1<->1)-ceramide. alpha-D-Galactosyl-(1->4)-beta-D-galactosyl-(1->4)-beta-D-glucosyl-(1<->1)-ceramide + N-Acetyl-D-galactosamine <=> Globoside + H2O (R04184, EC 3.2.1.52). Catalysed by hexosaminidase: FJK98_25480.
alpha-D-Galactosyl-(1->4)-beta-D-galactosyl-(1->4)-beta-D-glucosyl-(1<->1)-ceramide => Lactosylceramide. alpha-D-Galactosyl-(1->4)-beta-D-galactosyl-(1->4)-beta-D-glucosyl-(1<->1)-ceramide + H2O <=> D-Galactose + Lactosylceramide (R03618, EC 3.2.1.22). Catalysed by alpha-galactosidase: FJK98_14545, FJK98_14810, FJK98_08935, FJK98_09210, FJK98_14785.
N-Acetyl-D-galactosaminyl-(N-acetylneuraminyl)-D-galactosyl-D-glucosylceramide => GM3. N-Acetyl-D-galactosaminyl-(N-acetylneuraminyl)-D-galactosyl-D-glucosylceramide + H2O <=> GM3 + N-Acetyl-D-galactosamine (R04586, EC 3.2.1.52). Catalysed by hexosaminidase: FJK98_25480.
GA2 => Lactosylceramide. GA2 + H2O <=> Lactosylceramide + N-Acetyl-D-galactosamine (R03492, EC 3.2.1.52). Catalysed by hexosaminidase: FJK98_25480.
